UMP biosynthesis via salvage pathway in Legionella maceachernii

Class: Pyrimidine metabolism. Proteins placed by automatic annotation (unreviewed entries).

Sub-pathway: UMP from uracil
Step 1 of 1: uracil phosphoribosyltransferase (EC 2.4.2.9). Genes: upp (Lmac_2010, A0A0W0W0G0)
  UMP + diphosphate = 5-phospho-alpha-D-ribose 1-diphosphate + uracil [RHEA:13017]

Sub-pathway: UMP from uridine
Step 1 of 1: uridine/cytidine kinase (EC 2.7.1.48). Genes: udk (Lmac_2596, A0A0W0VX24)
  cytidine + ATP = CMP + ADP + H(+) [RHEA:24674]
  uridine + ATP = UMP + ADP + H(+) [RHEA:16825]
